Riboflavin biosynthesis in Arabidopsis lyrata subsp. lyrata

Class: Cofactor biosynthesis. Proteins placed by automatic annotation (unreviewed entries).

Sub-pathway: 5-amino-6-(D-ribitylamino)uracil from GTP
Step 1 of 4: GTP cyclohydrolase II (EC 3.5.4.25). Genes: ARALYDRAFT_496632 (D7MRA0), ARALYDRAFT_496108 (D7MSI0)
  GTP + 4 H2O = 2,5-diamino-6-hydroxy-4-(5-phosphoribosylamino)-pyrimidine + formate + 2 phosphate + 3 H(+) [RHEA:23704]
Step 3 of 4: 5-amino-6-(5-phosphoribosylamino)uracil reductase (EC 1.1.1.193). Genes: ARALYDRAFT_665512 (D7LNC9)
  5-amino-6-(5-phospho-D-ribitylamino)uracil + NADP(+) = 5-amino-6-(5-phospho-D-ribosylamino)uracil + NADPH + H(+) [RHEA:17845]
  2,5-diamino-6-hydroxy-4-(5-phosphoribosylamino)-pyrimidine + H2O = 2,5,6-triamino-4-hydroxypyrimidine + D-ribose 5-phosphate [RHEA:23436]
  5-amino-6-(5-phospho-D-ribosylamino)uracil + H2O = 5,6-diaminouracil + D-ribose 5-phosphate [RHEA:55020]

Sub-pathway: riboflavin from 2-hydroxy-3-oxobutyl phosphate and 5-amino-6-(D-ribitylamino)uracil
Step 1 of 2: 6,7-dimethyl-8-ribityllumazine synthase (EC 2.5.1.78). Genes: ARALYDRAFT_903810 (D7LKV3)
  (2S)-2-hydroxy-3-oxobutyl phosphate + 5-amino-6-(D-ribitylamino)uracil = 6,7-dimethyl-8-(1-D-ribityl)lumazine + phosphate + 2 H2O + H(+) [RHEA:26152]

Not placed at a step:
Other members. Genes: ARALYDRAFT_900693 (D7LE06), ARALYDRAFT_492791 (D7MFG6)
